A KEGG organism pathway
Organism: Yinghuangia sp. ASG 101 (Prokaryotes > Bacteria > Actinomycetota > Yinghuangia)
Genes are placed on KEGG's reference pathway by orthology. The organism may not use every step.

## Reactions
- 1D-myo-Inositol 3-phosphate => myo-Inositol. 1D-myo-Inositol 3-phosphate + H2O <=> myo-Inositol + Orthophosphate (R01187, EC 3.1.3.25). Catalysed by myo-inositol-1(or 4)-monophosphatase: LO772_09835, LO772_27155.
- Inositol 1-phosphate => myo-Inositol. Inositol 1-phosphate + H2O <=> myo-Inositol + Orthophosphate (R01185, EC 3.1.3.25). Catalysed by myo-inositol-1(or 4)-monophosphatase: LO772_09835, LO772_27155.
- myo-Inositol <=> 2,4,6/3,5-Pentahydroxycyclohexanone. myo-Inositol + NAD+ <=> 2,4,6/3,5-Pentahydroxycyclohexanone + NADH + H+ (R01183, EC 1.1.1.18). Catalysed by myo-inositol 2-dehydrogenase / D-chiro-inositol 1-dehydrogenase: LO772_34770.
- 3-Oxopropanoate => Acetyl-CoA. 3-Oxopropanoate + CoA + NAD+ <=> Acetyl-CoA + CO2 + NADH + H+ (R00705, EC 1.2.1.18, 1.2.1.27). Catalysed by malonate-semialdehyde dehydrogenase (acetylating) / methylmalonate-semialdehyde dehydrogenase: LO772_23675, LO772_33935.
- 3-Oxopropanoate => Acetyl-CoA. 3-Oxopropanoate + CoA + NADP+ <=> Acetyl-CoA + CO2 + NADPH + H+ (R00706, EC 1.2.1.18). Catalysed by malonate-semialdehyde dehydrogenase (acetylating) / methylmalonate-semialdehyde dehydrogenase: LO772_23675, LO772_33935.
- Glycerone phosphate => D-Glyceraldehyde 3-phosphate. D-Glyceraldehyde 3-phosphate <=> Glycerone phosphate (R01015, EC 5.3.1.1). Catalysed by triosephosphate isomerase (TIM): tpiA (LO772_25125).
- myo-Inositol 4-phosphate => myo-Inositol. myo-Inositol 4-phosphate + H2O <=> myo-Inositol + Orthophosphate (R01186, EC 3.1.3.25). Catalysed by myo-inositol-1(or 4)-monophosphatase: LO772_09835, LO772_27155.
- D-Glucose 6-phosphate <=> 1D-myo-Inositol 3-phosphate (R07324, EC 5.5.1.4). Catalysed by myo-inositol-1-phosphate synthase: LO772_18030.
- 1D-chiro-Inositol <=> 1-Keto-D-chiro-inositol. 1D-chiro-Inositol + NAD+ <=> 1-Keto-D-chiro-inositol + NADH + H+ (R09951, EC 1.1.1.369). Catalysed by myo-inositol 2-dehydrogenase / D-chiro-inositol 1-dehydrogenase: LO772_34770.

The pathway described above: Inositol phosphate metabolism - Yinghuangia sp. ASG 101
KEGG pathway yia00562
Class: Metabolism > Carbohydrate metabolism
